A KEGG organism pathway
Organism: Hippea maritima (Prokaryotes > Bacteria > Campylobacterota > Hippea)
The steps and any description are KEGG's general ones. This genome's genes are matched to them by orthology.

[Reactions]
* 3-Amino-2-oxopropyl phosphate => Pyridoxine phosphate. 3-Amino-2-oxopropyl phosphate + 1-Deoxy-D-xylulose 5-phosphate <=> Pyridoxine phosphate + Orthophosphate + 2 H2O (R05838, EC 2.6.99.2). Catalysed by pyridoxine 5-phosphate synthase: Hipma_0585.
* O-Phospho-4-hydroxy-L-threonine => 4-Hydroxy-L-threonine. O-Phospho-4-hydroxy-L-threonine + H2O <=> 4-Hydroxy-L-threonine + Orthophosphate (R05086, EC 4.2.3.1). Catalysed by threonine synthase: Hipma_1051.

The pathway described above: Vitamin B6 metabolism - Hippea maritima
KEGG pathway hmr00750
Class: Metabolism > Metabolism of cofactors and vitamins
